Terpenoid backbone biosynthesis in Corynebacterium sp HFH0082
Subsystem of AGORA2 Corynebacterium sp HFH0082, a genome-scale metabolic model of Corynebacterium sp HFH0082, version 2.01. It holds 8 reactions and 2 genes.

reaction | equation | compartment | EC | gene rule | PMID
GGT: geranylgeranyltransferase | 2 2-trans,6-trans,10-trans-geranylgeranyl diphosphate(3-) <-> Prephytoene diphosphate + Diphosphate | cytosol | 2.5.1.32 | HMPREF1206_RS09060 | -
PPHTDK: geranylgeranyltransferase | Prephytoene diphosphate <-> Phytoene + Diphosphate | cytosol | 2.5.1.32 | HMPREF1206_RS09060 | -
PPHTDT: geranylgeranyltransferase | Prephytoene diphosphate <-> 15-cis-Phytoene + Diphosphate | cytosol | 2.5.1.32 | HMPREF1206_RS09060 | -
GGTT: geranylgeranyltranstransferase | 2-trans,6-trans,10-trans-geranylgeranyl diphosphate(3-) + Isopentenyl diphosphate -> all-trans-Pentaprenyl diphosphate + Diphosphate | cytosol | 2.5.1.81 | HMPREF1206_RS03645 | -
PPTT: trans-pentaprenyltranstransferase | Isopentenyl diphosphate + all-trans-Pentaprenyl diphosphate -> all-trans-Hexaprenyl diphosphate + Diphosphate | cytosol | 2.5.1.90 | HMPREF1206_RS03645 | -
HEXTT: trans-hexaprenyltranstransferase | all-trans-Hexaprenyl diphosphate + Isopentenyl diphosphate -> all-trans-Heptaprenyl diphosphate + Diphosphate | cytosol | 2.5.1.30 | HMPREF1206_RS03645 | -
HETT: all-trans-Heptaprenyltransferase | all-trans-Heptaprenyl diphosphate + Isopentenyl diphosphate -> all-trans-Octaprenyl diphosphate + Diphosphate | cytosol | 2.5.1.90 | HMPREF1206_RS03645 | -
OCTT: All-trans-Octaprenyltransferase | Isopentenyl diphosphate + all-trans-Octaprenyl diphosphate -> all-trans-Nonaprenyl diphosphate; solanesyl diphosphate + Diphosphate | cytosol | - | HMPREF1206_RS03645 | -

Genes: HMPREF1206_RS09060, HMPREF1206_RS03645